Coenzyme A biosynthesis in Scytonema hofmannii PCC 7110

Class: Cofactor biosynthesis. Proteins placed by automatic annotation (unreviewed entries).

Sub-pathway: CoA from (R)-pantothenate
Step 1 of 5: pantothenate kinase (EC 2.7.1.33). Genes: coaX (WA1_40650, A0A139WUE0)
  (R)-pantothenate + ATP = (R)-4'-phosphopantothenate + ADP + H(+) [RHEA:16373]
Step 3 of 5: phosphopantothenoylcysteine decarboxylase (EC 4.1.1.36); phosphopantothenate--cysteine ligase (CTP) (EC 6.3.2.5). Genes: coaBC (WA1_46400, A0A139WYL1)
  N-[(R)-4-phosphopantothenoyl]-L-cysteine + H(+) = (R)-4'-phosphopantetheine + CO2 [RHEA:16793]
  (R)-4'-phosphopantothenate + L-cysteine + CTP = N-[(R)-4-phosphopantothenoyl]-L-cysteine + CMP + diphosphate + H(+) [RHEA:19397]
Step 4 of 5: pantetheine-phosphate adenylyltransferase (EC 2.7.7.3). Genes: coaD (WA1_40295, A0A139WU89)
  (R)-4'-phosphopantetheine + ATP + H(+) = 3'-dephospho-CoA + diphosphate [RHEA:19801]
Step 5 of 5: dephospho-CoA kinase (EC 2.7.1.24). Genes: coaE (WA1_35345, A0A139X1E1)
  3'-dephospho-CoA + ATP = ADP + CoA + H(+) [RHEA:18245]
